CTP biosynthesis via salvage pathway in Xenorhabdus koppenhoeferi

Class: Pyrimidine metabolism. Proteins placed by automatic annotation (unreviewed entries).

Sub-pathway: CTP from cytidine
Step 1 of 3: uridine/cytidine kinase (EC 2.7.1.48). Genes: udk (SAMN05421784_10119, A0A1I7ESI5)
  cytidine + ATP = CMP + ADP + H(+) [RHEA:24674]
  uridine + ATP = UMP + ADP + H(+) [RHEA:16825]
